# Exopolysaccharide biosynthesis - Eggerthella sp. YY7918
KEGG pathway eyy00543
Organism: Eggerthella sp. YY7918 (Prokaryotes > Bacteria > Actinomycetota > Eggerthella)
Genes are placed on KEGG's reference pathway by orthology. The organism may not use every step.
Class: Metabolism > Glycan biosynthesis and metabolism

Extracellular polysaccharides or exopolysaccharides (EPS) are diverse macromolecules synthesized by microorganisms and secreted into the surrounding environment. Major parts of biofilms for bacterial communities are formed by exopolysaccharides, such as colonic acid, alginate, Psl polysaccharide, poly-N-acetyl-glucosamine and vibrio polysaccharide. Other examples of EPSs include amylovoran and stewartan in plant-pathogenic bacteria, as well as industrially used xanthan.

[Genes]
- CysE (EGYY_07150): serine acetyltransferase [K00640; EC 2.3.1.30]
- CysE (EGYY_07890): serine acetyltransferase [K00640; EC 2.3.1.30]
